Myo-inositol degradation into D-glucuronate in Aspergillus phoenicis ATCC 13157

Class: Polyol metabolism. Proteins placed by automatic annotation (unreviewed entries).

Sub-pathway: D-glucuronate from myo-inositol
Step 1 of 1: inositol oxygenase (EC 1.13.99.1). Genes: M752DRAFT_274824 (A0A370PQP8), M752DRAFT_261698 (A0A370PX11)
  myo-inositol + O2 = D-glucuronate + H2O + H(+) [RHEA:23696]
